One subsystem of EMBL GEMs Bryobacter aggregatus MPL3, a genome-scale metabolic model of Bryobacter aggregatus MPL3: 3 reactions and 2 genes.
The model file names no subsystems; reactions are grouped by the subsystem or pathway that their identifiers have in BiGG, VMH, KEGG or MetaCyc, so a group may be only a fragment of its pathway.

- H2O + Nicotinamide adenine dinucleotide + 2-Hydroxy-5-carboxymethylmuconate-Semialdehyde → 2 H+ + Nicotinamide adenine dinucleotide - reduced + 5-Carboxymethyl-2-hydroxymuconate in the cytosol. 4 carboxy 2 hydroxymuconate 6 semialdehyde dehydrogenase (EC 1.2.1.60), no gene assigned.
- 2-Hydroxyhepta-2-4-dienedioate ⇌ 2-Oxohept-3-ene-1,7-dioate in the cytosol. 2-hydroxyhepta-2,4-diene-1,7-dioate isomerase, encoded by WP_031495264.1 or WP_031496248.1.
- H2O + 2-Oxohept-3-ene-1,7-dioate → 2,4-Dihydroxyhept-2-enedioate in the cytosol. 2-oxo-hept-3-ene-1,7-dioate hydratase (EC 4.2.1.-), no gene assigned.

Subsystem: Tyrosine metabolism